Organism: Panicum hallii
Source: MapMan bin assignment (PLAZA 5.0)

Ubiquitin protein ligase (1):
Pahal.3G282950

Protein factor (5):
Pahal.9G435200, Pahal.2G278400, Pahal.8G168300, Pahal.9G582500, Pahal.2G445500

Regulatory protein factor (2):
Pahal.3G087300 Pahal.5G008500

Transcription factor (2):
Pahal.9G417400 Pahal.2G431000

Transcription factor (2):
Pahal.3G011900, Pahal.8G013000

Ubiquitin protein ligase (1):
Pahal.7G003900

Protein factor (3):
Pahal.1G383900, Pahal.5G311900, Pahal.4G271000

MapMan bin: External stimuli response > gravity > sensing and signalling
Identifier: 26.3.1
Parent bin: External stimuli response > gravity
Child terms with annotated genes: External stimuli response > gravity > sensing and signalling > ubiquitin protein ligase (SGR9) (1); External stimuli response > gravity > sensing and signalling > signalling protein factor (LAZY) (5); External stimuli response > gravity > sensing and signalling > regulatory protein factor (RLD) (2); External stimuli response > gravity > sensing and signalling > transcription factor (SHR) (2); External stimuli response > gravity > sensing and signalling > transcription factor (SCR) (2); External stimuli response > gravity > sensing and signalling > ubiquitin protein ligase (WAV3) (1); External stimuli response > gravity > sensing and signalling > signalling protein factor (ARG1) (3)
